Organism: Lachnoanaerobaculum umeaense DSM 23576, genome GCF_003589745.1 (Clostridia); 12 of 18 orthologous groups of one pathway present.

- Pgi, Glucose-6-phosphate isomerase (COG0166; EC 5.3.1.9): D4A81_RS00970 (WP_111525065.1, 450 aa)
  alpha-D-glucose 6-phosphate = beta-D-fructose 6-phosphate
- PfkA, 6-phosphofructokinase, ATP- or PPi-dependent (COG0205; EC 2.7.1.11;EC 2.7.1.90): D4A81_RS00640 (WP_111524431.1, 360 aa), D4A81_RS08145 (WP_111524361.1, 407 aa), D4A81_RS13000 (WP_111526051.1, 322 aa)
  beta-D-fructose 6-phosphate + ATP = beta-D-fructose 1,6-bisphosphate + ADP + H(+); beta-D-fructose 6-phosphate + diphosphate = beta-D-fructose 1,6-bisphosphate + phosphate + H(+)
- RbsK, 6-phosphofructokinase, ribokinase family (COG0524; EC 2.7.1.11): D4A81_RS01020 (WP_111525057.1, 295 aa), D4A81_RS03970 (WP_111525902.1, 319 aa), D4A81_RS07790 (WP_111524701.1, 341 aa), D4A81_RS10765 (WP_111524042.1, 343 aa), D4A81_RS11575 (WP_111524274.1, 371 aa)
  beta-D-fructose 6-phosphate + ATP = beta-D-fructose 1,6-bisphosphate + ADP + H(+)
- Pfk2, ADP-dependent 6-phosphofructokinase (COG4809; EC 2.7.1.146): D4A81_RS12730 (WP_111525806.1, 396 aa)
  beta-D-fructose 6-phosphate + ADP = beta-D-fructose 1,6-bisphosphate + AMP + H(+)
- Fba, Fructose bisphosphate aldolase, class II (COG0191; EC 4.1.2.13): D4A81_RS05460 (WP_111524111.1, 287 aa), D4A81_RS11570 (WP_111524275.1, 282 aa), D4A81_RS12725 (WP_111525807.1, 284 aa), D4A81_RS12735 (WP_111525805.1, 286 aa)
  beta-D-fructose 1,6-bisphosphate = D-glyceraldehyde 3-phosphate + dihydroxyacetone phosphate
- TpiA, Triosephosphate isomerase (COG0149; EC 5.3.1.1): D4A81_RS00235 (WP_111525556.1, 249 aa)
  D-glyceraldehyde 3-phosphate = dihydroxyacetone phosphate
- GapA, Glyceraldehyde-3-phosphate dehydrogenase (COG0057; EC 1.2.1.12): D4A81_RS00245 (WP_111525558.1, 343 aa)
  D-glyceraldehyde 3-phosphate + phosphate + NAD(+) = (2R)-3-phospho-glyceroyl phosphate + NADH + H(+)
- Pgk, 3-phosphoglycerate kinase (COG0126; EC 2.7.2.3): D4A81_RS00240 (WP_111525557.1, 404 aa)
  (2R)-3-phosphoglycerate + ATP = (2R)-3-phospho-glyceroyl phosphate + ADP
- GpmI, Phosphoglycerate mutase, BPG-independent (COG0696; EC 5.4.2.12): D4A81_RS10830 (WP_111524032.1, 511 aa)
  (2R)-2-phosphoglycerate = (2R)-3-phosphoglycerate
- ApgM, Phosphoglycerate mutase, BPG-independent, archaeal type (COG3635; EC 5.4.2.12): D4A81_RS10415 (WP_111524927.1, 400 aa)
  (2R)-2-phosphoglycerate = (2R)-3-phosphoglycerate
- Eno, Enolase (COG0148; EC 4.2.1.11): D4A81_RS03935 (WP_111525909.1, 432 aa)
  (2R)-2-phosphoglycerate = phosphoenolpyruvate + H2O
- PykF, Pyruvate kinase (COG0469; EC 2.7.1.40): D4A81_RS12345 (WP_111525714.1, 478 aa)
  pyruvate + ATP = phosphoenolpyruvate + ADP + H(+)
Not found in this genome: Glk (COG0837), Hxk (COG5026), OxdD (COG2140), Fba1 (COG3588), FbaB (COG1830), GpmA (COG0588)

Pathway or system: Glycolysis.
